Thiamine metabolism in Elizabethkingia occulta
Subsystem of 1867263.3 (emmamglass/ProbioticsAndWomensHealth), a genome-scale metabolic model of Elizabethkingia occulta. It holds 10 reactions and 20 genes.
The model file names no subsystems; reactions are grouped by the subsystem or pathway that their identifiers have in BiGG, VMH, KEGG or MetaCyc, so a group may be only a fragment of its pathway.
Identifiers like ebv:F0358_07690 are KEGG genes, often of other species, which seem to stand in for this genome's matching genes.

- Glycine -> Iminoglycine + 2 H+ in the cytosol. glycine oxidase (EC 1.4.3.19), encoded by ebv:F0358_07690 or bha:BH2041 or and:GRQ40_03580.
- 4-Methyl-5--2-hydroxyethyl-thiazole + ATP <-> 4-Methyl-5--2-phosphoethyl-thiazole + ADP + H+ in the cytosol. Hydroxyethylthiazole Kinase (EC 2.7.1.50), encoded by ego:BBD34_14935.
- H+ + 4-Methyl-5--2-phosphoethyl-thiazole + 4-Amino-2-methyl-5-diphosphomethylpyrimidine <-> PPi + Thiamine phosphate in the cytosol. Tmp-Ppase (EC 2.5.1.3), encoded by ego:BBD34_03435 or ego:BBD34_03430 or ego:BBD34_14930.
- Thiamine phosphate + H2O -> Thiamin + Phosphate + H+ in the cytosol. Rxnqt-4191.D (EC 3.1.3.-, 3.1.3.100, 3.1.3.2), encoded by ego:BBD34_18305 or ego:BBD34_01600 or eao:BD94_1773 or psuu:Psuf_007680.
- ATP + Thiamin <-> AMP + TPP + H+ in the cytosol. Thiamine Pyrophosphokinase (EC 2.7.6.2), encoded by ego:BBD34_05810.
- H2O + TPP <-> Phosphate + H+ + Thiamine phosphate in the cytosol. Thiamin Diphosphate Phosphohydrolase (EC 3.6.1.15), encoded by ego:BBD34_18305 or psuu:Psuf_007680.
- ATP + Thiamine phosphate -> ADP + TPP in the cytosol. ATP:thiamin-phosphate phosphotransferase (EC 2.7.4.16), encoded by egm:AYC65_16515.
- Toxopyrimidine + ATP <-> ADP + H+ + 4-Amino-5-phosphomethyl-2-methylpyrimidine in the cytosol. Hydroxymethylpyrimidine Kinase (Phosphorylating) (EC 2.7.1.49), encoded by ego:BBD34_14925 or peo:AS203_08770 or poc:NCTC13071_01764 or pro:HMPREF0669_01622 or pru:PRU_2766 or pdn:HMPREF9137_0302.
- 4-Amino-5-phosphomethyl-2-methylpyrimidine + ATP <-> 4-Amino-2-methyl-5-diphosphomethylpyrimidine + ADP in the cytosol. Hydroxymethylpyrimidine Phosphokinase (EC 2.7.4.7), encoded by ego:BBD34_14925 or peo:AS203_08770 or poc:NCTC13071_01764 or pro:HMPREF0669_01622 or pru:PRU_2766 or pdn:HMPREF9137_0302.
- Toxopyrimidine + 4-Methyl-5--2-hydroxyethyl-thiazole -> H2O + Thiamin in the cytosol. Thiamin Hydrolase (EC 3.5.99.2), encoded by ego:BBD34_14920.